Organism: Rattus norvegicus (translated from human by orthology)
Evidence: text mining, prediction, high-throughput screens or automatic expansion of pathway diagrams; not curated as such by hand

Text-mined or predicted regulation:
1. Transcription factors without a cited paper, each regulates transcription of [this gene product]: A0A8I5ZMQ8, Esr1, Foxa1, Gata3, Hnf4a, Tfap2c [PAZAR, DoRothEA confidence D]

Target: A6KKX6
Identifier: A6KKX6